A KEGG organism pathway
Organism: Rhizobium jaguaris (Prokaryotes > Bacteria > Alphaproteobacteria > Rhizobium)
Genes are placed on KEGG's reference pathway by orthology. The organism may not use every step.

Genes:
  nth (CCGE525_18305): endonuclease III [K10773; EC 3.2.2.-, 4.2.99.18]
  CCGE525_16245: uracil-DNA glycosylase [K03648; EC 3.2.2.27]
  mutY (CCGE525_05845): A/G-specific adenine glycosylase [K03575; EC 3.2.2.31]
  CCGE525_10495: DNA-3-methyladenine glycosylase [K03652; EC 3.2.2.21]
  CCGE525_02830: bifunctional DNA-formamidopyrimidine glycosylase/DNA-(apurinic or apyrimidinic site) lyase [K10563; EC 3.2.2.23, 4.2.99.18]
  CCGE525_19250: DNA-3-methyladenine glycosylase 2 family protein [K01247; EC 3.2.2.21]
  CCGE525_04830: DNA-3-methyladenine glycosylase I [K01246; EC 3.2.2.20]
  CCGE525_06765: uracil-DNA glycosylase [K21929; EC 3.2.2.27]
  xth (CCGE525_09300): exodeoxyribonuclease III [K01142; EC 3.1.11.2]
  CCGE525_20245: exodeoxyribonuclease III [K01142; EC 3.1.11.2]
  polA (CCGE525_01245): DNA polymerase I [K02335; EC 2.7.7.7]
  recJ (CCGE525_09530): single-stranded-DNA-specific exonuclease RecJ [K07462; EC 3.1.-.-]
  ligA (CCGE525_12815): NAD-dependent DNA ligase LigA [K01972; EC 6.5.1.2]

This pathway is Base excision repair - Rhizobium jaguaris.
KEGG pathway rjg03410
Class: Genetic Information Processing > Replication and repair
